# Glycerophospholipid metabolism - Cellulophaga algicola
KEGG pathway cao00564
Organism: Cellulophaga algicola (Prokaryotes > Bacteria > Bacteroidota > Cellulophaga)
Projected from a reference pathway through KEGG orthologs, so not all of it need apply to this organism.
Class: Metabolism > Lipid metabolism

[Phosphatidylethanolamine (PE) biosynthesis, PA => PS => PE (module M00093, complete in this genome)]
1. Phosphatidate => CDP-diacylglycerol. CTP + Phosphatidate <=> Diphosphate + CDP-diacylglycerol (R01799, EC 2.7.7.41). Catalysed by phosphatidate cytidylyltransferase: Celal_3815, Celal_2323.
2. CDP-diacylglycerol => Phosphatidylserine. CDP-diacylglycerol + L-Serine <=> CMP + Phosphatidylserine (R01800, EC 2.7.8.8). Catalysed by CDP-diacylglycerol---serine O-phosphatidyltransferase: Celal_2668.
3. Phosphatidylserine => Phosphatidylethanolamine. Phosphatidylserine <=> Phosphatidylethanolamine + CO2 (R02055, EC 4.1.1.65). Catalysed by phosphatidylserine decarboxylase: Celal_2322.

[Further reactions]
  1,2-Diacyl-sn-glycerol => Phosphatidate. ATP + 1,2-Diacyl-sn-glycerol <=> ADP + Phosphatidate (R02240, EC 2.7.1.107). Catalysed by diacylglycerol kinase (ATP): Celal_3624.
  Phosphatidylcholine => 1-Acyl-sn-glycero-3-phosphocholine. Phosphatidylcholine + H2O <=> 1-Acyl-sn-glycero-3-phosphocholine + Fatty acid (R01315, EC 3.1.1.4). Catalysed by phospholipase A1/A2: Celal_3085.
  Phosphatidylcholine => 2-Acyl-sn-glycero-3-phosphocholine. Phosphatidylcholine + H2O <=> 2-Acyl-sn-glycero-3-phosphocholine + Fatty acid (R01316, EC 3.1.1.32). Catalysed by phospholipase A1/A2: Celal_3085.
  sn-Glycero-3-phosphocholine => sn-Glycerol 3-phosphate + Choline. sn-Glycero-3-phosphocholine + H2O <=> Choline + sn-Glycerol 3-phosphate (R01030, EC 3.1.4.46). Catalysed by glycerophosphoryl diester phosphodiesterase: Celal_0976.
  sn-Glycerol 3-phosphate <=> Glycerone phosphate. sn-Glycerol 3-phosphate + NAD+ <=> Glycerone phosphate + NADH + H+ (R00842, EC 1.1.1.94). Catalysed by glycerol-3-phosphate dehydrogenase (NAD(P)+): Celal_1220.
  1-Acyl-sn-glycerol 3-phosphate => Phosphatidate. Phosphatidate + CoA <=> 1-Acyl-sn-glycerol 3-phosphate + Acyl-CoA (R02241, EC 2.3.1.51). Catalysed by 1-acyl-sn-glycerol-3-phosphate acyltransferase: Celal_1724, Celal_1522.
  sn-Glycerol 3-phosphate <=> Glycerone phosphate. sn-Glycerol 3-phosphate + NADP+ <=> Glycerone phosphate + NADPH + H+ (R00844, EC 1.1.1.94). Catalysed by glycerol-3-phosphate dehydrogenase (NAD(P)+): Celal_1220.
  sn-Glycerol 3-phosphate <=> Glycerone phosphate. sn-Glycerol 3-phosphate + FAD <=> Glycerone phosphate + FADH2 (R00848, EC 1.1.5.3). Catalysed by glycerol-3-phosphate dehydrogenase: Celal_0753.
  Phosphatidylserine => 2-Acyl-sn-glycero-3-phosphoserine. Phosphatidylserine + H2O <=> 2-Acyl-sn-glycero-3-phosphoserine + Fatty acid (R04034, EC 3.1.1.32). Catalysed by phospholipase A1/A2: Celal_3085.
  Phosphatidylethanolamine => 1-Acyl-sn-glycero-3-phosphoethanolamine. Phosphatidylethanolamine + H2O <=> 1-Acyl-sn-glycero-3-phosphoethanolamine + Fatty acid (R02053, EC 3.1.1.4). Catalysed by phospholipase A1/A2: Celal_3085.
  sn-Glycero-3-phosphoethanolamine => Ethanolamine + sn-Glycerol 3-phosphate. sn-Glycero-3-phosphoethanolamine + H2O <=> Ethanolamine + sn-Glycerol 3-phosphate (R01470, EC 3.1.4.46). Catalysed by glycerophosphoryl diester phosphodiesterase: Celal_0976.
  Phosphatidylethanolamine => 2-Acyl-sn-glycero-3-phosphoethanolamine. Phosphatidylethanolamine + H2O <=> 2-Acyl-sn-glycero-3-phosphoethanolamine + Fatty acid (R02054, EC 3.1.1.32). Catalysed by phospholipase A1/A2: Celal_3085.
  Phosphatidylglycerol => Cardiolipin. 2 Phosphatidylglycerol <=> Cardiolipin + Glycerol (R07390, EC 2.7.8.-). Catalysed by cardiolipin synthase A/B: Celal_1807, Celal_3022.
  Phosphatidylglycerol => Cardiolipin. Phosphatidylglycerol + Phosphatidylethanolamine <=> Cardiolipin + Ethanolamine (R11062, EC 2.7.8.-). Catalysed by cardiolipin synthase C: Celal_0287.

[Modules complete in this genome]
  Phosphatidylethanolamine (PE) biosynthesis, PA => PS => PE (M00093)
